Homologous recombination - Triticum urartu (red wild einkorn wheat)
KEGG pathway tua03440
Organism: Triticum urartu (red wild einkorn wheat) (Eukaryotes > Plants > Monocots > Grass family)
Genes are placed on KEGG's reference pathway by orthology. The organism may not use every step.
Class: Genetic Information Processing > Replication and repair

Interactions and regulation (reference wiring, genes placed by orthology):
Key: -> activation, -| inhibition, => induced expression, =| repressed expression, --- binding, -+- dissociation, ..> indirect effect, -/- lost interaction, ... state change.
RAD50 is linked to NBS1 (relation type not given)
125510367 [BRIP1] --- MEI1
LOC125542836 --- DSS1(I)

Genes:
125513593: polyribonucleotide nucleotidyltransferase 2, mitochondrial [K00962; EC 2.7.7.8]
RIF10 (125529852): probable polyribonucleotide nucleotidyltransferase 1, chloroplastic [K00962; EC 2.7.7.8]
LOC125511463 (125511463): cyclin-dependent kinase A-1 [K02206; EC 2.7.11.22]
LOC125514974 (125514974): cyclin-dependent kinase A-2 [K02206; EC 2.7.11.22]
125515002: cyclin-dependent kinase A-2 [K02206; EC 2.7.11.22]
MCM5 (125515149): DNA replication licensing factor MCM5 [K02209; EC 5.6.2.3]
PRL (125508140): DNA replication licensing factor MCM7 [K02210; EC 5.6.2.3]
MCM4 (125543944): DNA replication licensing factor MCM4 [K02212; EC 5.6.2.3]
125550847: DNA polymerase delta catalytic subunit [K02327; EC 2.7.7.7]
125518356: DNA polymerase I A, chloroplastic-like [K02335; EC 2.7.7.7]
MCM2 (125518950): DNA replication licensing factor MCM2 [K02540; EC 5.6.2.3]
125521491: DNA replication licensing factor MCM3 [K02541; EC 5.6.2.3]
MCM3 (125523218): DNA replication licensing factor MCM3 [K02541; EC 5.6.2.3]
125553896: DNA replication licensing factor MCM6 [K02542; EC 5.6.2.3]
125520897: uncharacterized protein LOC125520897 [K02830; EC 3.1.11.2]
125531055: uncharacterized protein LOC125531055 [K02830; EC 3.1.11.2]
125544232: single-stranded DNA-binding protein, mitochondrial-like [K03111]
125544234: single-stranded DNA-binding protein, mitochondrial-like [K03111]
LOC125509898 (125509898): DNA topoisomerase 3-beta [K03165; EC 5.6.2.1]
TOP3A (125552735): DNA topoisomerase 3-alpha-like [K03165; EC 5.6.2.1]
125553067: DNA topoisomerase 3-alpha-like [K03165; EC 5.6.2.1]
POLD3 (125543177): protein IWS1 homolog A [K03504]
125535631: ATP-dependent DNA helicase RecQ-like [K03654; EC 5.6.2.4]
LOC125514321 (125514321): ATP-dependent DNA helicase homolog RECG, chloroplastic [K03655; EC 5.6.2.4]
RAD51 (125547844): DNA repair protein RAD51 [K04482]
ATM (125529747): serine/threonine-protein kinase ATM-like [K04728; EC 2.7.11.1]
ATR (125520943): serine/threonine-protein kinase ATR [K06640; EC 2.7.11.1]
ATRAD17 (125552305): cell cycle checkpoint protein [K06662]
RPA1A (125514886): replication protein A 70 kDa DNA-binding subunit A [K07466]
125543632: replication protein A 70 kDa DNA-binding subunit C-like [K07466]
125548103: replication protein A 70 kDa DNA-binding subunit C-like [K07466]
125552476: replication protein A 70 kDa DNA-binding subunit B-like [K07466]
125521567: DNA mismatch repair protein MLH1-like [K08734]
125546168: DNA mismatch repair protein MLH1-like [K08734]
MSH6 (125509282): DNA mismatch repair protein MSH6-like [K08737]
MSH7 (125542999): DNA mismatch repair protein MSH7 isoform X1 [K08737]
LOC125542836 (125542836): breast cancer 2 susceptibility protein [K08775]
125520863: crossover junction endonuclease MUS81-like [K08991; EC 3.1.22.-]
125528140: crossover junction endonuclease MUS81-like isoform X1 [K08991; EC 3.1.22.-]
125547007: crossover junction endonuclease MUS81-like [K08991; EC 3.1.22.-]
125547009: crossover junction endonuclease MUS81-like [K08991; EC 3.1.22.-]
125528820: ubiquitin-conjugating enzyme E2 36-like [K10580; EC 2.3.2.23]
125531141: ubiquitin-conjugating enzyme E2 36-like isoform X1 [K10580; EC 2.3.2.23]
125521885: uncharacterized protein LOC125521885 isoform X1 [K10683]
125524234: protein BREAST CANCER SUSCEPTIBILITY 1 homolog [K10683]
MEI1 (125550853): DNA topoisomerase 2-binding protein 1-A [K10728]
125538785: ATP-dependent DNA helicase Q-like 5 [K10730; EC 5.6.2.4]
EMB2411 (125539657): DNA replication ATP-dependent helicase\/nuclease JHS1 isoform X1 [K10742; EC 5.6.2.3, 3.1.-.-]
LIG1 (125508223): DNA ligase 1 [K10747; EC 6.5.1.1, 6.5.1.6, 6.5.1.7]
RAD50 (125508059): DNA repair protein RAD50 [K10866; EC 3.6.-.-]
NBS1 (125508842): nibrin [K10867]
RAD51B (125545530): RAD51-like protein 1 [K10869]
RAD51C (125536645): RAD51-like protein 2 [K10870]
RAD51D (125520840): RAD51-like protein 3 [K10871]
XRCC2 (125545398): DNA-repair protein XRCC2 [K10879]
XRCC3 (125513402): DNA-repair protein XRCC3 [K10880]
DSS1(I) (125529089): protein DELETION OF SUV3 SUPPRESSOR 1(I) [K10881]
FANCM (125550758): fanconi anemia group M protein [K10896]
RECQSIM (125550150): ATP-dependent DNA helicase Q-like SIM isoform X1 [K10900; EC 5.6.2.4]
RECQL3 (125514952): ATP-dependent DNA helicase Q-like 3 [K10901; EC 5.6.2.4]
125538310: ATP-dependent DNA helicase Q-like 4A isoform X1 [K10901; EC 5.6.2.4]
125529905: HUS1 checkpoint protein [K10903]
RMI1 (125537719): RecQ-mediated genome instability protein 1 [K10990]
RAD9 (125551739): cell cycle checkpoint control protein RAD9B [K10994; EC 3.1.11.2]
125544088: regulator of telomere elongation helicase 1 homolog isoform X1 [K11136; EC 5.6.2.3]
125514591: protein H2A.5-like [K11251]
125515337: histone H2A-like [K11251]
125515532: probable histone H2AXb [K11251]
125516083: histone H2A-like [K11251]
125516245: protein H2A.6-like [K11251]
125519438: late histone H2A.2.2-like [K11251]
125544444: histone H2A.2.1 [K11251]
LOC125518962 (125518962): sister chromatid cohesion protein PDS5 [K11267]
LOC125530155 (125530155): sister chromatid cohesion protein PDS5 [K11267]
125507939: histone H1-like [K11275]
125523070: histone H1-like [K11275]
125523601: histone H1-like [K11275]
125533827: histone H1-like [K11275]
125539304: histone H1-like [K11275]
125527101: BRCA1/BRCA2-containing complex subunit 3 [K11864; EC 3.4.19.-]
125530181: BRCA1-A complex subunit BRE [K12173]
125521106: holliday junction resolvase GEN1/YEN1 [K15338; EC 3.1.-.-]
125510367: Fanconi anemia group J protein homolog [K15362; EC 5.6.2.3]
HPY2 (125538963): E3 SUMO-protein ligase NSE2 [K22756; EC 2.3.2.-]
125508577: fidgetin-like protein 1 [K22766; EC 5.6.2.-]
SMC5 (125532274): structural maintenance of chromosomes protein 5 [K22803]
125543047: structural maintenance of chromosomes protein 6 [K22804]
EMB1379 (125508651): non-structural maintenance of chromosomes element 1 homolog [K22817; EC 2.3.2.27]
